Organism: Celeribacter indicus. Proteins placed by automatic annotation (unreviewed entries).

Other members. Genes: acpP (P73_1678, A0A0B5DS85)

Pathway: KDO(2)-lipid A biosynthesis (glycolipid biosynthesis) in Celeribacter indicus.
